Protein glycosylation in Candidatus Nanopelagicus abundans

Class: Protein modification. Proteins placed by automatic annotation (unreviewed entries).

Other members. Genes: B1sIIB91_05125 (A0A249L5K2)
